7,8-dihydroneopterin triphosphate biosynthesis in Sphingomonas suaedae

Class: Cofactor biosynthesis. Proteins placed by automatic annotation (unreviewed entries).

Sub-pathway: 7,8-dihydroneopterin triphosphate from GTP
Step 1 of 1: GTP cyclohydrolase I (EC 3.5.4.16). Genes: folE (FPZ54_00125, A0A518RAV9)
  GTP + H2O = 7,8-dihydroneopterin 3'-triphosphate + formate + H(+) [RHEA:17473]
